MapMan bin: Phytohormone action > signalling peptides > NCRP (non-cysteine-rich-peptide) category > CIF-peptide activity
Species: Spirodela polyrhiza
Database: MapMan bin assignment (MapMan store resource 545)
Identifier: 11.10.1.4
Parent bin: Phytohormone action > signalling peptides > NCRP (non-cysteine-rich-peptide) category
Child terms with annotated genes: Phytohormone action > signalling peptides > NCRP (non-cysteine-rich-peptide) category > CIF-peptide activity > TWS-precursor polypeptide (TWS1) (1); Phytohormone action > signalling peptides > NCRP (non-cysteine-rich-peptide) category > CIF-peptide activity > CIF-precursor polypeptide (1); Phytohormone action > signalling peptides > NCRP (non-cysteine-rich-peptide) category > CIF-peptide activity > CIF/TWS1-peptide receptor (GSO) (2)

Phytohormone action > signalling peptides > NCRP (non-cysteine-rich-peptide) category > CIF-peptide activity > TWS-precursor polypeptide (TWS1) (1):
- spipo24g0007000

Phytohormone action > signalling peptides > NCRP (non-cysteine-rich-peptide) category > CIF-peptide activity > CIF-precursor polypeptide (1):
spipo14g0032100

Phytohormone action > signalling peptides > NCRP (non-cysteine-rich-peptide) category > CIF-peptide activity > CIF/TWS1-peptide receptor (GSO) (2):
- spipo14g0046300
- spipo19g0017200
